DNA damage response > nucleotide excision repair (NER) > multi-functional TFIIh complex > core module > subunit TFB2
Capsicum annuum, MapMan bin assignment (PLAZA 5.0)

Identifier: 14.6.3.2.5
Parent bin: DNA damage response > nucleotide excision repair (NER) > multi-functional TFIIh complex > core module

Genes assigned to this bin (1):
- CAN.G1164.12
